Pathway: Quorum sensing - Corynebacterium stationis
KEGG pathway csta02024
Organism: Corynebacterium stationis (Prokaryotes > Bacteria > Actinomycetota > Corynebacterium)
The steps and any description are KEGG's general ones. This genome's genes are matched to them by orthology.
Class: Cellular Processes > Cellular community - prokaryotes

Interactions and regulation (reference wiring, genes placed by orthology):
CSTAT_10160 [luxS] is linked to R-THMF (relation type not given).

Genes:
CSTAT_10160: S-ribosylhomocysteine lyase [K07173; EC 4.4.1.21]
CSTAT_12955: anthranilate synthase [K01657; EC 4.1.3.27]
CSTAT_12960: anthranilate synthase component II [K01658; EC 4.1.3.27]
CSTAT_08865: phospho-2-dehydro-3-deoxyheptonate aldolase [K01626; EC 2.5.1.54]
CSTAT_04735: phospho-2-dehydro-3-deoxyheptonate aldolase [K01626; EC 2.5.1.54]
CSTAT_00515: ABC transporter substrate-binding protein [K02055]
CSTAT_00510: hypothetical protein [K02054]
CSTAT_03925: long-chain fatty acid--CoA ligase [K01897; EC 6.2.1.3]
CSTAT_01900: long-chain fatty acid--CoA ligase [K01897; EC 6.2.1.3]
CSTAT_01905: long-chain fatty acid--CoA ligase [K01897; EC 6.2.1.3]
CSTAT_01910: long-chain fatty acid--CoA ligase [K01897; EC 6.2.1.3]
CSTAT_01595: Crp/Fnr family transcriptional regulator [K10914]
CSTAT_06855: 5-amino-6-(5-phosphoribosylamino)uracil reductase [K11752; EC 3.5.4.26, 1.1.1.193]
CSTAT_01635: ABC transporter substrate-binding protein [K15580]
CSTAT_01630: ABC transporter permease [K15581]
CSTAT_01625: peptide ABC transporter permease [K15582]
CSTAT_01620: ABC transporter ATP-binding protein [K10823]
CSTAT_10405: ABC transporter substrate-binding protein [K02035]
CSTAT_06355: ABC transporter substrate-binding protein [K02035]
CSTAT_06105: DNA-binding protein [K02035]
CSTAT_03225: peptide ABC transporter substrate-binding protein [K02035]
CSTAT_03865: peptide ABC transporter substrate-binding protein [K02035]
CSTAT_10400: ABC transporter permease [K02033]
CSTAT_06360: peptide ABC transporter permease [K02033]
CSTAT_03230: peptide ABC transporter permease [K02033]
CSTAT_03860: ABC transporter permease [K02033]
CSTAT_06365: peptide ABC transporter permease [K02034]
CSTAT_03235: peptide ABC transporter permease [K02034]
CSTAT_03855: peptide ABC transporter permease [K02034]
CSTAT_10395: ABC transporter [K02031]
CSTAT_06370: ABC transporter ATP-binding protein [K02031]
CSTAT_03240: peptide ABC transporter ATPase [K02031]
CSTAT_03850: ABC transporter ATP-binding protein [K02031]
CSTAT_10390: ABC transporter [K02032]
CSTAT_13135: preprotein translocase subunit YidC [K03217]
CSTAT_02280: preprotein translocase subunit SecE [K03073]
CSTAT_06795: preprotein translocase subunit SecG [K03075]
CSTAT_02565: preprotein translocase subunit SecY [K03076]
CSTAT_06090: preprotein translocase subunit YajC [K03210]
CSTAT_09990: preprotein translocase subunit SecA [K03070; EC 7.4.2.8]
secA (CSTAT_06320): preprotein translocase subunit SecA [K03070; EC 7.4.2.8]
CSTAT_05170: cell division protein FtsY [K03110]
CSTAT_05220: signal recognition particle [K03106; EC 3.6.5.4]
